Organism: Streptococcus gordonii str. Challis substr. CH1. Proteins placed by automatic annotation (unreviewed entries).

Sub-pathway: D-tagatose 6-phosphate from D-galactose 6-phosphate
Step 1 of 1: galactose-6-phosphate isomerase (EC 5.3.1.26). Genes: lacB-2 (SGO_1518, A8AYD7), lacA-1 (SGO_1519, A8AYD8), lacB-1 (SGO_1525, A8AYE4), lacA-2 (SGO_1526, A8AYE5)
  aldehydo-D-galactose 6-phosphate = keto-D-tagatose 6-phosphate [RHEA:13033]

Pathway: D-galactose 6-phosphate degradation (carbohydrate metabolism) in Streptococcus gordonii str. Challis substr. CH1.
